Riboflavin biosynthesis in Corynebacterium callunae DSM 20147

Class: Cofactor biosynthesis. Proteins placed by automatic annotation (unreviewed entries).

Sub-pathway: 2-hydroxy-3-oxobutyl phosphate from D-ribulose 5-phosphate
Step 1 of 1: 3,4-dihydroxy-2-butanone-4-phosphate synthase (EC 4.1.99.12); GTP cyclohydrolase II (EC 3.5.4.25). Genes: ribBA (H924_07545, M1TRS5)
  D-ribulose 5-phosphate = (2S)-2-hydroxy-3-oxobutyl phosphate + formate + H(+) [RHEA:18457]
  GTP + 4 H2O = 2,5-diamino-6-hydroxy-4-(5-phosphoribosylamino)-pyrimidine + formate + 2 phosphate + 3 H(+) [RHEA:23704]

Sub-pathway: 5-amino-6-(D-ribitylamino)uracil from GTP
Step 2 of 4: diaminohydroxyphosphoribosylaminopyrimidine deaminase (EC 3.5.4.26); 5-amino-6-(5-phosphoribosylamino)uracil reductase (EC 1.1.1.193). Genes: H924_07555 (M1UZ65)
  2,5-diamino-6-hydroxy-4-(5-phosphoribosylamino)-pyrimidine + H2O + H(+) = 5-amino-6-(5-phospho-D-ribosylamino)uracil + NH4(+) [RHEA:21868]
  5-amino-6-(5-phospho-D-ribitylamino)uracil + NADP(+) = 5-amino-6-(5-phospho-D-ribosylamino)uracil + NADPH + H(+) [RHEA:17845]

Sub-pathway: riboflavin from 2-hydroxy-3-oxobutyl phosphate and 5-amino-6-(D-ribitylamino)uracil
Step 1 of 2: 6,7-dimethyl-8-ribityllumazine synthase (EC 2.5.1.78). Genes: ribH (H924_07540, M1UFK6)
  (2S)-2-hydroxy-3-oxobutyl phosphate + 5-amino-6-(D-ribitylamino)uracil = 6,7-dimethyl-8-(1-D-ribityl)lumazine + phosphate + 2 H2O + H(+) [RHEA:26152]
